Phospholipid metabolism in Secundilactobacillus folii

Class: Lipid metabolism. Proteins placed by automatic annotation (unreviewed entries).

Member: acyl phosphate:glycerol-3-phosphate acyltransferase (EC 2.3.1.275). Genes: plsY (GM612_00740, A0A7X2XUF4)
  an acyl phosphate + sn-glycerol 3-phosphate = a 1-acyl-sn-glycero-3-phosphate + phosphate [RHEA:34075]
Member: phosphate acyltransferase (EC 2.3.1.274). Genes: plsX (GM612_00380, A0A7X2XT52)
  a fatty acyl-[ACP] + phosphate = an acyl phosphate + holo-[ACP] [RHEA:42292]
